Acetyl-CoA biosynthesis in Enterococcus termitis

Class: Metabolic intermediate biosynthesis. Proteins placed by automatic annotation (unreviewed entries).

Sub-pathway: acetyl-CoA from acetate
Step 1 of 2: acetate kinase (EC 2.7.2.1). Genes: ackA (BCR25_01180, A0A1E5H6E5)
  acetate + ATP = acetyl phosphate + ADP [RHEA:11352]
